Organism: Devriesea agamarum IMP2, genome GCF_900070355.1 (Actinomycetota); 11 of 11 orthologous groups of one pathway present.

- MurA, UDP-N-acetylglucosamine enolpyruvyl transferase (COG0766; EC 2.5.1.7): BN1724_RS03310 (WP_058234228.1, 442 aa)
  phosphoenolpyruvate + UDP-N-acetyl-alpha-D-glucosamine = UDP-N-acetyl-3-O-(1-carboxyvinyl)-alpha-D-glucosamine + phosphate
- MurB, UDP-N-acetylmuramate dehydrogenase (COG0812; 1.3.1.98): BN1724_RS00090 (WP_084252582.1, 409 aa)
  UDP-N-acetyl-alpha-D-muramate + NADP(+) = UDP-N-acetyl-3-O-(1-carboxyvinyl)-alpha-D-glucosamine + NADPH + H(+)
- MurC, UDP-N-acetylmuramate-alanine ligase (COG0773; EC 6.3.2.8): BN1724_RS12150 (WP_084253044.1, 574 aa)
  UDP-N-acetyl-alpha-D-muramate + L-alanine + ATP = UDP-N-acetyl-alpha-D-muramoyl-L-alanine + ADP + phosphate + H(+)
- MurD, UDP-N-acetylmuramoylalanine-D-glutamate ligase (COG0771; EC 6.3.2.9): BN1724_RS12135 (WP_084253042.1, 556 aa)
  UDP-N-acetyl-alpha-D-muramoyl-L-alanine + D-glutamate + ATP = UDP-N-acetyl-alpha-D-muramoyl-L-alanyl-D-glutamate + ADP + phosphate + H(+)
- MurE, UDP-N-acetylmuramyl tripeptide synthase (COG0769; EC 6.3.2.13): BN1724_RS12120 (WP_058235570.1, 624 aa)
  UDP-N-acetyl-alpha-D-muramoyl-L-alanyl-D-glutamate + meso-2,6-diaminopimelate + ATP = UDP-N-acetyl-alpha-D-muramoyl-L-alanyl-gamma-D-glutamyl-meso-2,6-diaminopimelate + ADP + phosphate + H(+)
- MurF, UDP-N-acetylmuramyl pentapeptide synthase (COG0770; EC 6.3.2.10): BN1724_RS12125 (WP_058235571.1, 507 aa)
  UDP-N-acetyl-alpha-D-muramoyl-L-alanyl-gamma-D-glutamyl-L-lysine + D-alanyl-D-alanine + ATP = UDP-N-acetyl-alpha-D-muramoyl-L-alanyl-gamma-D-glutamyl-L-lysyl-D-alanyl-D-alanine + ADP + phosphate + H(+)
- Rfe, UDP-N-acetylmuramyl pentapeptide phosphotransferase/UDP-N-acetylglucosamine-1-phosphate transferase (COG0472; EC 2.7.8.13): BN1724_RS03580 (WP_084252722.1, 411 aa), BN1724_RS12130 (WP_058235572.1, 361 aa)
  UDP-N-acetyl-alpha-D-muramoyl-L-alanyl-gamma-D-glutamyl-L-lysyl-D-alanyl-D-alanine + di-trans,octa-cis-undecaprenyl phosphate = Mur2Ac(oyl-L-Ala-gamma-D-Glu-L-Lys-D-Ala-D-Ala)-di-trans,octa-cis-undecaprenyl diphosphate + UMP
- MurG, UDP-N-acetylglucosamine:LPS N-acetylglucosamine transferase (COG0707; EC 2.4.1.227): BN1724_RS12145 (WP_058235573.1, 380 aa)
  Mur2Ac(oyl-L-Ala-gamma-D-Glu-L-Lys-D-Ala-D-Ala)-di-trans,octa-cis-undecaprenyl diphosphate + UDP-N-acetyl-alpha-D-glucosamine = beta-D-GlcNAc-(1->4)-Mur2Ac(oyl-L-Ala-gamma-D-Glu-L-Lys-D-Ala-D-Ala)-di-trans,octa-cis-undecaprenyl diphosphate + UDP + H(+)
- MurI, Glutamate racemase (COG0796; EC 5.1.1.3): BN1724_RS04105 (WP_084252742.1, 295 aa)
  L-glutamate = D-glutamate
- DdlA, D-alanine-D-alanine ligase (COG1181; EC 6.3.2.4): BN1724_RS03290 (WP_058234224.1, 372 aa)
  2 D-alanine + ATP = D-alanyl-D-alanine + ADP + phosphate + H(+)
- Alr, Alanine racemase (COG0787; EC 5.1.1.1): BN1724_RS10800 (WP_058235373.1, 434 aa)
  L-alanine = D-alanine

Pathway or system: Mureine biosynthesis.
